Protein translocation > plasmodesmata intercellular trafficking
Glycine max, MapMan bin assignment (PLAZA 5.0)

Identifier: 23.6
Parent bin: Protein translocation
Child terms with annotated genes: Protein translocation > plasmodesmata intercellular trafficking > regulatory protein (SIEL) (1); Protein translocation > plasmodesmata intercellular trafficking > regulatory protein (MPB2C) (3)

Protein translocation > plasmodesmata intercellular trafficking > regulatory protein (SIEL) (1):
LOC102666603

Protein translocation > plasmodesmata intercellular trafficking > regulatory protein (MPB2C) (3):
- LOC100799930 (protein MICROTUBULE BINDING PROTEIN 2C)
- LOC100806411 (protein MICROTUBULE BINDING PROTEIN 2C-like)
- LOC100816773 (protein MICROTUBULE BINDING PROTEIN 2C)
